Glycerophospholipid metabolism in Brettanomyces bruxellensis (part 4 of 5)
Subsystem of Dekkera_bruxellensis (Yeast-Species-GEMs, originalModels), a genome-scale metabolic model of Brettanomyces bruxellensis. It holds 542 reactions and 36 genes.

351. MLCL (1-16:1, 2-18:1, 4-16:1):PC (1-18:0, 2-16:1) acyltransferase, mitochondrial membrane, EC 2.3.1.23
   monolysocardiolipin (1-16:1, 2-18:1, 4-16:1) + phosphatidylcholine (1-18:0, 2-16:1) <-> cardiolipin (1-16:1, 2-18:1, 3-16:1, 4-16:1) + 1-acylglycerophosphocholine (18:0)  (mitochondrial membrane)
   Genes: TAZ1 [Dekkera_bruxellensis@Seq_4678]

352. MLCL (1-16:1, 2-18:1, 4-16:1):PC (1-18:1, 2-16:1) acyltransferase, mitochondrial membrane, EC 2.3.1.23
   monolysocardiolipin (1-16:1, 2-18:1, 4-16:1) + phosphatidylcholine (1-18:1, 2-16:1) <-> cardiolipin (1-16:1, 2-18:1, 3-16:1, 4-16:1) + 1-acylglycerophosphocholine (18:1)  (mitochondrial membrane)
   Genes: TAZ1 [Dekkera_bruxellensis@Seq_4678]

353. MLCL (2-18:1, 3-16:0, 4-16:1):PC (1-18:1, 2-16:1) acyltransferase, mitochondrial membrane, EC 2.3.1.23
   monolysocardiolipin (2-18:1, 3-16:0, 4-16:1) + phosphatidylcholine (1-18:1, 2-16:1) <-> cardiolipin (1-16:1, 2-18:1, 3-16:0, 4-16:1) + 1-acylglycerophosphocholine (18:1)  (mitochondrial membrane)
   Genes: TAZ1 [Dekkera_bruxellensis@Seq_4678]

354. MLCL (2-18:1, 3-16:0, 4-16:1):PC (1-16:0, 2-16:1) acyltransferase, mitochondrial membrane, EC 2.3.1.23
   monolysocardiolipin (2-18:1, 3-16:0, 4-16:1) + phosphatidylcholine (1-16:0, 2-16:1) <-> cardiolipin (1-16:1, 2-18:1, 3-16:0, 4-16:1) + 1-acylglycerophosphocholine (16:0)  (mitochondrial membrane)
   Genes: TAZ1 [Dekkera_bruxellensis@Seq_4678]

355. MLCL (2-18:1, 3-16:0, 4-16:1):PC (1-18:0, 2-16:1) acyltransferase, mitochondrial membrane, EC 2.3.1.23
   monolysocardiolipin (2-18:1, 3-16:0, 4-16:1) + phosphatidylcholine (1-18:0, 2-16:1) <-> cardiolipin (1-16:1, 2-18:1, 3-16:0, 4-16:1) + 1-acylglycerophosphocholine (18:0)  (mitochondrial membrane)
   Genes: TAZ1 [Dekkera_bruxellensis@Seq_4678]

356. MLCL (2-18:1, 3-16:0, 4-16:1):PC (1-18:0, 2-18:1) acyltransferase, mitochondrial membrane, EC 2.3.1.23
   monolysocardiolipin (2-18:1, 3-16:0, 4-16:1) + phosphatidylcholine (1-18:0, 2-18:1) <-> 1-acylglycerophosphocholine (18:0) + cardiolipin (1-18:1, 2-18:1, 3-16:0, 4-16:1)  (mitochondrial membrane)
   Genes: TAZ1 [Dekkera_bruxellensis@Seq_4678]

357. MLCL (2-18:1, 3-16:1, 4-16:1):PC (1-18:0, 2-18:1) acyltransferase, mitochondrial membrane, EC 2.3.1.23
   monolysocardiolipin (2-18:1, 3-16:1, 4-16:1) + phosphatidylcholine (1-18:0, 2-18:1) <-> 1-acylglycerophosphocholine (18:0) + cardiolipin (1-18:1, 2-18:1, 3-16:1, 4-16:1)  (mitochondrial membrane)
   Genes: TAZ1 [Dekkera_bruxellensis@Seq_4678]

358. MLCL (2-18:1, 3-18:0, 4-16:1):PC (1-18:0, 2-16:1) acyltransferase, mitochondrial membrane, EC 2.3.1.23
   monolysocardiolipin (2-18:1, 3-18:0, 4-16:1) + phosphatidylcholine (1-18:0, 2-16:1) <-> cardiolipin (1-16:1, 2-18:1, 3-18:0, 4-16:1) + 1-acylglycerophosphocholine (18:0)  (mitochondrial membrane)
   Genes: TAZ1 [Dekkera_bruxellensis@Seq_4678]

359. CL (1-16:1, 2-18:1, 3-18:0, 4-16:1) phospholipase (3-position), mitochondrial membrane, EC 3.5.1.-
   H2O + cardiolipin (1-16:1, 2-18:1, 3-18:0, 4-16:1) -> H+ + stearate + monolysocardiolipin (1-16:1, 2-18:1, 4-16:1)  (mitochondrial membrane)
   Genes: CLD1 [A0A3F2Y3L7_DEKBR]

360. MLCL (1-16:1, 2-18:1, 4-16:1):PC (1-16:0, 2-18:1) acyltransferase, mitochondrial membrane, EC 2.3.1.23
   monolysocardiolipin (1-16:1, 2-18:1, 4-16:1) + phosphatidylcholine (1-16:0, 2-18:1) <-> cardiolipin (1-16:1, 2-18:1, 3-18:1, 4-16:1) + 1-acylglycerophosphocholine (16:0)  (mitochondrial membrane)
   Genes: TAZ1 [Dekkera_bruxellensis@Seq_4678]

361. MLCL (2-18:1, 3-18:1, 4-16:1):PC (1-16:0, 2-16:1) acyltransferase, mitochondrial membrane, EC 2.3.1.23
   monolysocardiolipin (2-18:1, 3-18:1, 4-16:1) + phosphatidylcholine (1-16:0, 2-16:1) <-> cardiolipin (1-16:1, 2-18:1, 3-18:1, 4-16:1) + 1-acylglycerophosphocholine (16:0)  (mitochondrial membrane)
   Genes: TAZ1 [Dekkera_bruxellensis@Seq_4678]

362. MLCL (2-18:1, 3-18:1, 4-16:1):PC (1-16:1, 2-16:1) acyltransferase, mitochondrial membrane, EC 2.3.1.23
   monolysocardiolipin (2-18:1, 3-18:1, 4-16:1) + phosphatidylcholine (1-16:1, 2-16:1) <-> cardiolipin (1-16:1, 2-18:1, 3-18:1, 4-16:1) + 1-acylglycerophosphocholine (16:1)  (mitochondrial membrane)
   Genes: TAZ1 [Dekkera_bruxellensis@Seq_4678]

363. MLCL (2-18:1, 3-18:1, 4-16:1):PC (1-18:0, 2-16:1) acyltransferase, mitochondrial membrane, EC 2.3.1.23
   monolysocardiolipin (2-18:1, 3-18:1, 4-16:1) + phosphatidylcholine (1-18:0, 2-16:1) <-> cardiolipin (1-16:1, 2-18:1, 3-18:1, 4-16:1) + 1-acylglycerophosphocholine (18:0)  (mitochondrial membrane)
   Genes: TAZ1 [Dekkera_bruxellensis@Seq_4678]

364. MLCL (2-18:1, 3-18:1, 4-16:1):PC (1-18:1, 2-16:1) acyltransferase, mitochondrial membrane, EC 2.3.1.23
   monolysocardiolipin (2-18:1, 3-18:1, 4-16:1) + phosphatidylcholine (1-18:1, 2-16:1) <-> cardiolipin (1-16:1, 2-18:1, 3-18:1, 4-16:1) + 1-acylglycerophosphocholine (18:1)  (mitochondrial membrane)
   Genes: TAZ1 [Dekkera_bruxellensis@Seq_4678]

365. MLCL (1-16:1, 2-18:1, 4-16:1):PC (1-16:1, 2-18:1) acyltransferase, mitochondrial membrane, EC 2.3.1.23
   monolysocardiolipin (1-16:1, 2-18:1, 4-16:1) + phosphatidylcholine (1-16:1, 2-18:1) <-> cardiolipin (1-16:1, 2-18:1, 3-18:1, 4-16:1) + 1-acylglycerophosphocholine (16:1)  (mitochondrial membrane)
   Genes: TAZ1 [Dekkera_bruxellensis@Seq_4678]

366. MLCL (1-16:1, 2-18:1, 4-16:1):PC (1-18:0, 2-18:1) acyltransferase, mitochondrial membrane, EC 2.3.1.23
   monolysocardiolipin (1-16:1, 2-18:1, 4-16:1) + phosphatidylcholine (1-18:0, 2-18:1) <-> cardiolipin (1-16:1, 2-18:1, 3-18:1, 4-16:1) + 1-acylglycerophosphocholine (18:0)  (mitochondrial membrane)
   Genes: TAZ1 [Dekkera_bruxellensis@Seq_4678]

367. MLCL (1-16:1, 2-18:1, 4-16:1):PC (1-18:1, 2-18:1) acyltransferase, mitochondrial membrane, EC 2.3.1.23
   monolysocardiolipin (1-16:1, 2-18:1, 4-16:1) + phosphatidylcholine (1-18:1, 2-18:1) <-> cardiolipin (1-16:1, 2-18:1, 3-18:1, 4-16:1) + 1-acylglycerophosphocholine (18:1)  (mitochondrial membrane)
   Genes: TAZ1 [Dekkera_bruxellensis@Seq_4678]

368. MLCL (2-18:1, 3-16:0, 4-16:1):PC (1-18:1, 2-18:1) acyltransferase, mitochondrial membrane, EC 2.3.1.23
   monolysocardiolipin (2-18:1, 3-16:0, 4-16:1) + phosphatidylcholine (1-18:1, 2-18:1) <-> 1-acylglycerophosphocholine (18:1) + cardiolipin (1-18:1, 2-18:1, 3-16:0, 4-16:1)  (mitochondrial membrane)
   Genes: TAZ1 [Dekkera_bruxellensis@Seq_4678]

369. MLCL (2-18:1, 3-16:1, 4-16:1):PC (1-18:1, 2-18:1) acyltransferase, mitochondrial membrane, EC 2.3.1.23
   monolysocardiolipin (2-18:1, 3-16:1, 4-16:1) + phosphatidylcholine (1-18:1, 2-18:1) <-> 1-acylglycerophosphocholine (18:1) + cardiolipin (1-18:1, 2-18:1, 3-16:1, 4-16:1)  (mitochondrial membrane)
   Genes: TAZ1 [Dekkera_bruxellensis@Seq_4678]

370. MLCL (2-18:1, 3-18:0, 4-16:1):PC (1-18:1, 2-16:1) acyltransferase, mitochondrial membrane, EC 2.3.1.23
   monolysocardiolipin (2-18:1, 3-18:0, 4-16:1) + phosphatidylcholine (1-18:1, 2-16:1) <-> cardiolipin (1-16:1, 2-18:1, 3-18:0, 4-16:1) + 1-acylglycerophosphocholine (18:1)  (mitochondrial membrane)
   Genes: TAZ1 [Dekkera_bruxellensis@Seq_4678]

371. MLCL (2-18:1, 3-18:0, 4-16:1):PC (1-16:0, 2-16:1) acyltransferase, mitochondrial membrane, EC 2.3.1.23
   monolysocardiolipin (2-18:1, 3-18:0, 4-16:1) + phosphatidylcholine (1-16:0, 2-16:1) <-> cardiolipin (1-16:1, 2-18:1, 3-18:0, 4-16:1) + 1-acylglycerophosphocholine (16:0)  (mitochondrial membrane)
   Genes: TAZ1 [Dekkera_bruxellensis@Seq_4678]

372. MLCL (2-18:1, 3-18:0, 4-16:1):PC (1-16:1, 2-16:1) acyltransferase, mitochondrial membrane, EC 2.3.1.23
   monolysocardiolipin (2-18:1, 3-18:0, 4-16:1) + phosphatidylcholine (1-16:1, 2-16:1) <-> cardiolipin (1-16:1, 2-18:1, 3-18:0, 4-16:1) + 1-acylglycerophosphocholine (16:1)  (mitochondrial membrane)
   Genes: TAZ1 [Dekkera_bruxellensis@Seq_4678]

373. MLCL (2-18:1, 3-16:0, 4-16:1):PC (1-16:1, 2-18:1) acyltransferase, mitochondrial membrane, EC 2.3.1.23
   monolysocardiolipin (2-18:1, 3-16:0, 4-16:1) + phosphatidylcholine (1-16:1, 2-18:1) <-> 1-acylglycerophosphocholine (16:1) + cardiolipin (1-18:1, 2-18:1, 3-16:0, 4-16:1)  (mitochondrial membrane)
   Genes: TAZ1 [Dekkera_bruxellensis@Seq_4678]

374. MLCL (2-18:1, 3-16:1, 4-16:1):PC (1-16:1, 2-18:1) acyltransferase, mitochondrial membrane, EC 2.3.1.23
   monolysocardiolipin (2-18:1, 3-16:1, 4-16:1) + phosphatidylcholine (1-16:1, 2-18:1) <-> 1-acylglycerophosphocholine (16:1) + cardiolipin (1-18:1, 2-18:1, 3-16:1, 4-16:1)  (mitochondrial membrane)
   Genes: TAZ1 [Dekkera_bruxellensis@Seq_4678]

375. MLCL (2-18:1, 3-18:0, 4-16:1):PC (1-16:1, 2-18:1) acyltransferase, mitochondrial membrane, EC 2.3.1.23
   monolysocardiolipin (2-18:1, 3-18:0, 4-16:1) + phosphatidylcholine (1-16:1, 2-18:1) <-> 1-acylglycerophosphocholine (16:1) + cardiolipin (1-18:1, 2-18:1, 3-18:0, 4-16:1)  (mitochondrial membrane)
   Genes: TAZ1 [Dekkera_bruxellensis@Seq_4678]

376. MLCL (2-18:1, 3-18:1, 4-16:1):PC (1-16:1, 2-18:1) acyltransferase, mitochondrial membrane, EC 2.3.1.23
   monolysocardiolipin (2-18:1, 3-18:1, 4-16:1) + phosphatidylcholine (1-16:1, 2-18:1) <-> 1-acylglycerophosphocholine (16:1) + cardiolipin (1-18:1, 2-18:1, 3-18:1, 4-16:1)  (mitochondrial membrane)
   Genes: TAZ1 [Dekkera_bruxellensis@Seq_4678]

377. MLCL (2-18:1, 3-16:0, 4-18:1):PC (1-16:1, 2-16:1) acyltransferase, mitochondrial membrane, EC 2.3.1.23
   monolysocardiolipin (2-18:1, 3-16:0, 4-18:1) + phosphatidylcholine (1-16:1, 2-16:1) <-> cardiolipin (1-16:1, 2-18:1, 3-16:0, 4-18:1) + 1-acylglycerophosphocholine (16:1)  (mitochondrial membrane)
   Genes: TAZ1 [Dekkera_bruxellensis@Seq_4678]

378. CL (1-16:1, 2-18:1, 3-16:0, 4-18:1) phospholipase (3-position), mitochondrial membrane, EC 3.5.1.-
   H2O + cardiolipin (1-16:1, 2-18:1, 3-16:0, 4-18:1) -> H+ + palmitate + monolysocardiolipin (1-16:1, 2-18:1, 4-18:1)  (mitochondrial membrane)
   Genes: CLD1 [A0A3F2Y3L7_DEKBR]

379. MLCL (1-16:1, 2-18:1, 4-18:1):PC (1-16:0, 2-16:1) acyltransferase, mitochondrial membrane, EC 2.3.1.23
   monolysocardiolipin (1-16:1, 2-18:1, 4-18:1) + phosphatidylcholine (1-16:0, 2-16:1) <-> cardiolipin (1-16:1, 2-18:1, 3-16:1, 4-18:1) + 1-acylglycerophosphocholine (16:0)  (mitochondrial membrane)
   Genes: TAZ1 [Dekkera_bruxellensis@Seq_4678]

380. MLCL (2-18:1, 3-16:1, 4-18:1):PC (1-16:0, 2-16:1) acyltransferase, mitochondrial membrane, EC 2.3.1.23
   monolysocardiolipin (2-18:1, 3-16:1, 4-18:1) + phosphatidylcholine (1-16:0, 2-16:1) <-> cardiolipin (1-16:1, 2-18:1, 3-16:1, 4-18:1) + 1-acylglycerophosphocholine (16:0)  (mitochondrial membrane)
   Genes: TAZ1 [Dekkera_bruxellensis@Seq_4678]

381. MLCL (2-18:1, 3-16:1, 4-18:1):PC (1-16:1, 2-16:1) acyltransferase, mitochondrial membrane, EC 2.3.1.23
   monolysocardiolipin (2-18:1, 3-16:1, 4-18:1) + phosphatidylcholine (1-16:1, 2-16:1) <-> cardiolipin (1-16:1, 2-18:1, 3-16:1, 4-18:1) + 1-acylglycerophosphocholine (16:1)  (mitochondrial membrane)
   Genes: TAZ1 [Dekkera_bruxellensis@Seq_4678]

382. MLCL (2-18:1, 3-16:1, 4-18:1):PC (1-18:0, 2-16:1) acyltransferase, mitochondrial membrane, EC 2.3.1.23
   monolysocardiolipin (2-18:1, 3-16:1, 4-18:1) + phosphatidylcholine (1-18:0, 2-16:1) <-> cardiolipin (1-16:1, 2-18:1, 3-16:1, 4-18:1) + 1-acylglycerophosphocholine (18:0)  (mitochondrial membrane)
   Genes: TAZ1 [Dekkera_bruxellensis@Seq_4678]

383. MLCL (2-18:1, 3-16:1, 4-18:1):PC (1-18:1, 2-16:1) acyltransferase, mitochondrial membrane, EC 2.3.1.23
   monolysocardiolipin (2-18:1, 3-16:1, 4-18:1) + phosphatidylcholine (1-18:1, 2-16:1) <-> cardiolipin (1-16:1, 2-18:1, 3-16:1, 4-18:1) + 1-acylglycerophosphocholine (18:1)  (mitochondrial membrane)
   Genes: TAZ1 [Dekkera_bruxellensis@Seq_4678]

384. MLCL (1-16:1, 2-18:1, 4-18:1):PC (1-16:1, 2-16:1) acyltransferase, mitochondrial membrane, EC 2.3.1.23
   monolysocardiolipin (1-16:1, 2-18:1, 4-18:1) + phosphatidylcholine (1-16:1, 2-16:1) <-> cardiolipin (1-16:1, 2-18:1, 3-16:1, 4-18:1) + 1-acylglycerophosphocholine (16:1)  (mitochondrial membrane)
   Genes: TAZ1 [Dekkera_bruxellensis@Seq_4678]

385. MLCL (1-16:1, 2-18:1, 4-18:1):PC (1-18:0, 2-16:1) acyltransferase, mitochondrial membrane, EC 2.3.1.23
   monolysocardiolipin (1-16:1, 2-18:1, 4-18:1) + phosphatidylcholine (1-18:0, 2-16:1) <-> cardiolipin (1-16:1, 2-18:1, 3-16:1, 4-18:1) + 1-acylglycerophosphocholine (18:0)  (mitochondrial membrane)
   Genes: TAZ1 [Dekkera_bruxellensis@Seq_4678]

386. MLCL (1-16:1, 2-18:1, 4-18:1):PC (1-18:1, 2-16:1) acyltransferase, mitochondrial membrane, EC 2.3.1.23
   monolysocardiolipin (1-16:1, 2-18:1, 4-18:1) + phosphatidylcholine (1-18:1, 2-16:1) <-> cardiolipin (1-16:1, 2-18:1, 3-16:1, 4-18:1) + 1-acylglycerophosphocholine (18:1)  (mitochondrial membrane)
   Genes: TAZ1 [Dekkera_bruxellensis@Seq_4678]

387. MLCL (2-18:1, 3-18:0, 4-16:1):PC (1-18:1, 2-18:1) acyltransferase, mitochondrial membrane, EC 2.3.1.23
   monolysocardiolipin (2-18:1, 3-18:0, 4-16:1) + phosphatidylcholine (1-18:1, 2-18:1) <-> 1-acylglycerophosphocholine (18:1) + cardiolipin (1-18:1, 2-18:1, 3-18:0, 4-16:1)  (mitochondrial membrane)
   Genes: TAZ1 [Dekkera_bruxellensis@Seq_4678]

388. MLCL (2-18:1, 3-18:1, 4-16:1):PC (1-18:1, 2-18:1) acyltransferase, mitochondrial membrane, EC 2.3.1.23
   monolysocardiolipin (2-18:1, 3-18:1, 4-16:1) + phosphatidylcholine (1-18:1, 2-18:1) <-> 1-acylglycerophosphocholine (18:1) + cardiolipin (1-18:1, 2-18:1, 3-18:1, 4-16:1)  (mitochondrial membrane)
   Genes: TAZ1 [Dekkera_bruxellensis@Seq_4678]

389. MLCL (2-18:1, 3-16:0, 4-18:1):PC (1-18:1, 2-16:1) acyltransferase, mitochondrial membrane, EC 2.3.1.23
   monolysocardiolipin (2-18:1, 3-16:0, 4-18:1) + phosphatidylcholine (1-18:1, 2-16:1) <-> cardiolipin (1-16:1, 2-18:1, 3-16:0, 4-18:1) + 1-acylglycerophosphocholine (18:1)  (mitochondrial membrane)
   Genes: TAZ1 [Dekkera_bruxellensis@Seq_4678]

390. MLCL (2-18:1, 3-16:0, 4-18:1):PC (1-16:0, 2-16:1) acyltransferase, mitochondrial membrane, EC 2.3.1.23
   monolysocardiolipin (2-18:1, 3-16:0, 4-18:1) + phosphatidylcholine (1-16:0, 2-16:1) <-> cardiolipin (1-16:1, 2-18:1, 3-16:0, 4-18:1) + 1-acylglycerophosphocholine (16:0)  (mitochondrial membrane)
   Genes: TAZ1 [Dekkera_bruxellensis@Seq_4678]

391. MLCL (2-18:1, 3-16:0, 4-18:1):PC (1-18:0, 2-16:1) acyltransferase, mitochondrial membrane, EC 2.3.1.23
   monolysocardiolipin (2-18:1, 3-16:0, 4-18:1) + phosphatidylcholine (1-18:0, 2-16:1) <-> cardiolipin (1-16:1, 2-18:1, 3-16:0, 4-18:1) + 1-acylglycerophosphocholine (18:0)  (mitochondrial membrane)
   Genes: TAZ1 [Dekkera_bruxellensis@Seq_4678]

392. MLCL (2-18:1, 3-18:0, 4-16:1):PC (1-18:0, 2-18:1) acyltransferase, mitochondrial membrane, EC 2.3.1.23
   monolysocardiolipin (2-18:1, 3-18:0, 4-16:1) + phosphatidylcholine (1-18:0, 2-18:1) <-> 1-acylglycerophosphocholine (18:0) + cardiolipin (1-18:1, 2-18:1, 3-18:0, 4-16:1)  (mitochondrial membrane)
   Genes: TAZ1 [Dekkera_bruxellensis@Seq_4678]

393. MLCL (2-18:1, 3-18:1, 4-16:1):PC (1-18:0, 2-18:1) acyltransferase, mitochondrial membrane, EC 2.3.1.23
   monolysocardiolipin (2-18:1, 3-18:1, 4-16:1) + phosphatidylcholine (1-18:0, 2-18:1) <-> 1-acylglycerophosphocholine (18:0) + cardiolipin (1-18:1, 2-18:1, 3-18:1, 4-16:1)  (mitochondrial membrane)
   Genes: TAZ1 [Dekkera_bruxellensis@Seq_4678]

394. MLCL (2-18:1, 3-16:0, 4-18:1):PC (1-18:0, 2-18:1) acyltransferase, mitochondrial membrane, EC 2.3.1.23
   monolysocardiolipin (2-18:1, 3-16:0, 4-18:1) + phosphatidylcholine (1-18:0, 2-18:1) <-> 1-acylglycerophosphocholine (18:0) + cardiolipin (1-18:1, 2-18:1, 3-16:0, 4-18:1)  (mitochondrial membrane)
   Genes: TAZ1 [Dekkera_bruxellensis@Seq_4678]

395. MLCL (2-18:1, 3-16:1, 4-18:1):PC (1-18:0, 2-18:1) acyltransferase, mitochondrial membrane, EC 2.3.1.23
   monolysocardiolipin (2-18:1, 3-16:1, 4-18:1) + phosphatidylcholine (1-18:0, 2-18:1) <-> 1-acylglycerophosphocholine (18:0) + cardiolipin (1-18:1, 2-18:1, 3-16:1, 4-18:1)  (mitochondrial membrane)
   Genes: TAZ1 [Dekkera_bruxellensis@Seq_4678]

396. MLCL (1-16:0, 2-16:1, 4-16:1):PC (1-18:0, 2-16:1) acyltransferase, mitochondrial membrane, EC 2.3.1.23
   monolysocardiolipin (1-16:0, 2-16:1, 4-16:1) + phosphatidylcholine (1-18:0, 2-16:1) <-> cardiolipin (1-16:0, 2-16:1, 3-16:1, 4-16:1) + 1-acylglycerophosphocholine (18:0)  (mitochondrial membrane)
   Genes: TAZ1 [Dekkera_bruxellensis@Seq_4678]

397. CL (1-16:0, 2-16:1, 3-16:1, 4-16:1) phospholipase (1-position), mitochondrial membrane, EC 3.5.1.-
   H2O + cardiolipin (1-16:0, 2-16:1, 3-16:1, 4-16:1) -> H+ + palmitate + monolysocardiolipin (2-16:1, 3-16:1, 4-16:1)  (mitochondrial membrane)
   Genes: CLD1 [A0A3F2Y3L7_DEKBR]

398. MLCL (1-16:0, 2-16:1, 4-16:1):PC (1-16:0, 2-16:1) acyltransferase, mitochondrial membrane, EC 2.3.1.23
   monolysocardiolipin (1-16:0, 2-16:1, 4-16:1) + phosphatidylcholine (1-16:0, 2-16:1) <-> cardiolipin (1-16:0, 2-16:1, 3-16:1, 4-16:1) + 1-acylglycerophosphocholine (16:0)  (mitochondrial membrane)
   Genes: TAZ1 [Dekkera_bruxellensis@Seq_4678]

399. MLCL (1-16:0, 2-16:1, 4-16:1):PC (1-16:1, 2-16:1) acyltransferase, mitochondrial membrane, EC 2.3.1.23
   monolysocardiolipin (1-16:0, 2-16:1, 4-16:1) + phosphatidylcholine (1-16:1, 2-16:1) <-> cardiolipin (1-16:0, 2-16:1, 3-16:1, 4-16:1) + 1-acylglycerophosphocholine (16:1)  (mitochondrial membrane)
   Genes: TAZ1 [Dekkera_bruxellensis@Seq_4678]

400. MLCL (1-16:0, 2-16:1, 4-16:1):PC (1-18:1, 2-16:1) acyltransferase, mitochondrial membrane, EC 2.3.1.23
   monolysocardiolipin (1-16:0, 2-16:1, 4-16:1) + phosphatidylcholine (1-18:1, 2-16:1) <-> cardiolipin (1-16:0, 2-16:1, 3-16:1, 4-16:1) + 1-acylglycerophosphocholine (18:1)  (mitochondrial membrane)
   Genes: TAZ1 [Dekkera_bruxellensis@Seq_4678]

401. MLCL (2-18:1, 3-16:0, 4-18:1):PC (1-18:1, 2-18:1) acyltransferase, mitochondrial membrane, EC 2.3.1.23
   monolysocardiolipin (2-18:1, 3-16:0, 4-18:1) + phosphatidylcholine (1-18:1, 2-18:1) <-> 1-acylglycerophosphocholine (18:1) + cardiolipin (1-18:1, 2-18:1, 3-16:0, 4-18:1)  (mitochondrial membrane)
   Genes: TAZ1 [Dekkera_bruxellensis@Seq_4678]

402. MLCL (2-18:1, 3-16:1, 4-18:1):PC (1-18:1, 2-18:1) acyltransferase, mitochondrial membrane, EC 2.3.1.23
   monolysocardiolipin (2-18:1, 3-16:1, 4-18:1) + phosphatidylcholine (1-18:1, 2-18:1) <-> 1-acylglycerophosphocholine (18:1) + cardiolipin (1-18:1, 2-18:1, 3-16:1, 4-18:1)  (mitochondrial membrane)
   Genes: TAZ1 [Dekkera_bruxellensis@Seq_4678]

403. MLCL (1-16:0, 2-16:1, 4-16:1):PC (1-18:1, 2-18:1) acyltransferase, mitochondrial membrane, EC 2.3.1.23
   monolysocardiolipin (1-16:0, 2-16:1, 4-16:1) + phosphatidylcholine (1-18:1, 2-18:1) <-> cardiolipin (1-16:0, 2-16:1, 3-18:1, 4-16:1) + 1-acylglycerophosphocholine (18:1)  (mitochondrial membrane)
   Genes: TAZ1 [Dekkera_bruxellensis@Seq_4678]

404. CL (1-16:0, 2-16:1, 3-18:1, 4-16:1) phospholipase (1-position), mitochondrial membrane, EC 3.5.1.-
   H2O + cardiolipin (1-16:0, 2-16:1, 3-18:1, 4-16:1) -> H+ + palmitate + monolysocardiolipin (2-16:1, 3-18:1, 4-16:1)  (mitochondrial membrane)
   Genes: CLD1 [A0A3F2Y3L7_DEKBR]

405. MLCL (1-16:0, 2-16:1, 4-16:1):PC (1-16:0, 2-18:1) acyltransferase, mitochondrial membrane, EC 2.3.1.23
   monolysocardiolipin (1-16:0, 2-16:1, 4-16:1) + phosphatidylcholine (1-16:0, 2-18:1) <-> cardiolipin (1-16:0, 2-16:1, 3-18:1, 4-16:1) + 1-acylglycerophosphocholine (16:0)  (mitochondrial membrane)
   Genes: TAZ1 [Dekkera_bruxellensis@Seq_4678]

406. MLCL (1-16:0, 2-16:1, 4-16:1):PC (1-16:1, 2-18:1) acyltransferase, mitochondrial membrane, EC 2.3.1.23
   monolysocardiolipin (1-16:0, 2-16:1, 4-16:1) + phosphatidylcholine (1-16:1, 2-18:1) <-> cardiolipin (1-16:0, 2-16:1, 3-18:1, 4-16:1) + 1-acylglycerophosphocholine (16:1)  (mitochondrial membrane)
   Genes: TAZ1 [Dekkera_bruxellensis@Seq_4678]

407. MLCL (1-16:0, 2-16:1, 4-16:1):PC (1-18:0, 2-18:1) acyltransferase, mitochondrial membrane, EC 2.3.1.23
   monolysocardiolipin (1-16:0, 2-16:1, 4-16:1) + phosphatidylcholine (1-18:0, 2-18:1) <-> cardiolipin (1-16:0, 2-16:1, 3-18:1, 4-16:1) + 1-acylglycerophosphocholine (18:0)  (mitochondrial membrane)
   Genes: TAZ1 [Dekkera_bruxellensis@Seq_4678]

408. MLCL (1-16:0, 2-16:1, 4-18:1):PC (1-18:0, 2-16:1) acyltransferase, mitochondrial membrane, EC 2.3.1.23
   monolysocardiolipin (1-16:0, 2-16:1, 4-18:1) + phosphatidylcholine (1-18:0, 2-16:1) <-> cardiolipin (1-16:0, 2-16:1, 3-16:1, 4-18:1) + 1-acylglycerophosphocholine (18:0)  (mitochondrial membrane)
   Genes: TAZ1 [Dekkera_bruxellensis@Seq_4678]

409. CL (1-16:0, 2-16:1, 3-16:1, 4-18:1) phospholipase (1-position), mitochondrial membrane, EC 3.5.1.-
   H2O + cardiolipin (1-16:0, 2-16:1, 3-16:1, 4-18:1) -> H+ + palmitate + monolysocardiolipin (2-16:1, 3-16:1, 4-18:1)  (mitochondrial membrane)
   Genes: CLD1 [A0A3F2Y3L7_DEKBR]

410. MLCL (1-16:0, 2-16:1, 4-18:1):PC (1-16:0, 2-16:1) acyltransferase, mitochondrial membrane, EC 2.3.1.23
   monolysocardiolipin (1-16:0, 2-16:1, 4-18:1) + phosphatidylcholine (1-16:0, 2-16:1) <-> cardiolipin (1-16:0, 2-16:1, 3-16:1, 4-18:1) + 1-acylglycerophosphocholine (16:0)  (mitochondrial membrane)
   Genes: TAZ1 [Dekkera_bruxellensis@Seq_4678]

411. MLCL (1-16:0, 2-16:1, 4-18:1):PC (1-16:1, 2-16:1) acyltransferase, mitochondrial membrane, EC 2.3.1.23
   monolysocardiolipin (1-16:0, 2-16:1, 4-18:1) + phosphatidylcholine (1-16:1, 2-16:1) <-> cardiolipin (1-16:0, 2-16:1, 3-16:1, 4-18:1) + 1-acylglycerophosphocholine (16:1)  (mitochondrial membrane)
   Genes: TAZ1 [Dekkera_bruxellensis@Seq_4678]

412. MLCL (1-16:0, 2-16:1, 4-18:1):PC (1-18:1, 2-16:1) acyltransferase, mitochondrial membrane, EC 2.3.1.23
   monolysocardiolipin (1-16:0, 2-16:1, 4-18:1) + phosphatidylcholine (1-18:1, 2-16:1) <-> cardiolipin (1-16:0, 2-16:1, 3-16:1, 4-18:1) + 1-acylglycerophosphocholine (18:1)  (mitochondrial membrane)
   Genes: TAZ1 [Dekkera_bruxellensis@Seq_4678]

413. MLCL (1-16:0, 2-16:1, 4-18:1):PC (1-18:1, 2-18:1) acyltransferase, mitochondrial membrane, EC 2.3.1.23
   monolysocardiolipin (1-16:0, 2-16:1, 4-18:1) + phosphatidylcholine (1-18:1, 2-18:1) <-> 1-acylglycerophosphocholine (18:1) + cardiolipin (1-16:0, 2-16:1, 3-18:1, 4-18:1)  (mitochondrial membrane)
   Genes: TAZ1 [Dekkera_bruxellensis@Seq_4678]

414. MLCL (1-16:1, 2-16:1, 4-18:1):PC (1-18:1, 2-18:1) acyltransferase, mitochondrial membrane, EC 2.3.1.23
   monolysocardiolipin (1-16:1, 2-16:1, 4-18:1) + phosphatidylcholine (1-18:1, 2-18:1) <-> 1-acylglycerophosphocholine (18:1) + cardiolipin (1-16:1, 2-16:1, 3-18:1, 4-18:1)  (mitochondrial membrane)
   Genes: TAZ1 [Dekkera_bruxellensis@Seq_4678]

415. MLCL (1-18:0, 2-16:1, 4-16:1):PC (1-18:1, 2-16:1) acyltransferase, mitochondrial membrane, EC 2.3.1.23
   monolysocardiolipin (1-18:0, 2-16:1, 4-16:1) + phosphatidylcholine (1-18:1, 2-16:1) <-> cardiolipin (1-18:0, 2-16:1, 3-16:1, 4-16:1) + 1-acylglycerophosphocholine (18:1)  (mitochondrial membrane)
   Genes: TAZ1 [Dekkera_bruxellensis@Seq_4678]

416. CL (1-18:0, 2-16:1, 3-16:1, 4-16:1) phospholipase (1-position), mitochondrial membrane, EC 3.5.1.-
   H2O + cardiolipin (1-18:0, 2-16:1, 3-16:1, 4-16:1) -> H+ + monolysocardiolipin (2-16:1, 3-16:1, 4-16:1) + stearate  (mitochondrial membrane)
   Genes: CLD1 [A0A3F2Y3L7_DEKBR]

417. MLCL (1-18:0, 2-16:1, 4-16:1):PC (1-16:0, 2-16:1) acyltransferase, mitochondrial membrane, EC 2.3.1.23
   monolysocardiolipin (1-18:0, 2-16:1, 4-16:1) + phosphatidylcholine (1-16:0, 2-16:1) <-> cardiolipin (1-18:0, 2-16:1, 3-16:1, 4-16:1) + 1-acylglycerophosphocholine (16:0)  (mitochondrial membrane)
   Genes: TAZ1 [Dekkera_bruxellensis@Seq_4678]

418. MLCL (1-18:0, 2-16:1, 4-16:1):PC (1-16:1, 2-16:1) acyltransferase, mitochondrial membrane, EC 2.3.1.23
   monolysocardiolipin (1-18:0, 2-16:1, 4-16:1) + phosphatidylcholine (1-16:1, 2-16:1) <-> cardiolipin (1-18:0, 2-16:1, 3-16:1, 4-16:1) + 1-acylglycerophosphocholine (16:1)  (mitochondrial membrane)
   Genes: TAZ1 [Dekkera_bruxellensis@Seq_4678]

419. MLCL (1-18:0, 2-16:1, 4-16:1):PC (1-18:0, 2-16:1) acyltransferase, mitochondrial membrane, EC 2.3.1.23
   monolysocardiolipin (1-18:0, 2-16:1, 4-16:1) + phosphatidylcholine (1-18:0, 2-16:1) <-> cardiolipin (1-18:0, 2-16:1, 3-16:1, 4-16:1) + 1-acylglycerophosphocholine (18:0)  (mitochondrial membrane)
   Genes: TAZ1 [Dekkera_bruxellensis@Seq_4678]

420. MLCL (1-16:0, 2-16:1, 4-18:1):PC (1-18:0, 2-18:1) acyltransferase, mitochondrial membrane, EC 2.3.1.23
   monolysocardiolipin (1-16:0, 2-16:1, 4-18:1) + phosphatidylcholine (1-18:0, 2-18:1) <-> 1-acylglycerophosphocholine (18:0) + cardiolipin (1-16:0, 2-16:1, 3-18:1, 4-18:1)  (mitochondrial membrane)
   Genes: TAZ1 [Dekkera_bruxellensis@Seq_4678]

421. MLCL (1-16:1, 2-16:1, 4-18:1):PC (1-18:0, 2-18:1) acyltransferase, mitochondrial membrane, EC 2.3.1.23
   monolysocardiolipin (1-16:1, 2-16:1, 4-18:1) + phosphatidylcholine (1-18:0, 2-18:1) <-> 1-acylglycerophosphocholine (18:0) + cardiolipin (1-16:1, 2-16:1, 3-18:1, 4-18:1)  (mitochondrial membrane)
   Genes: TAZ1 [Dekkera_bruxellensis@Seq_4678]

422. MLCL (1-18:0, 2-16:1, 4-16:1):PC (1-18:0, 2-18:1) acyltransferase, mitochondrial membrane, EC 2.3.1.23
   monolysocardiolipin (1-18:0, 2-16:1, 4-16:1) + phosphatidylcholine (1-18:0, 2-18:1) <-> cardiolipin (1-18:0, 2-16:1, 3-18:1, 4-16:1) + 1-acylglycerophosphocholine (18:0)  (mitochondrial membrane)
   Genes: TAZ1 [Dekkera_bruxellensis@Seq_4678]

423. CL (1-18:0, 2-16:1, 3-18:1, 4-16:1) phospholipase (1-position), mitochondrial membrane, EC 3.5.1.-
   H2O + cardiolipin (1-18:0, 2-16:1, 3-18:1, 4-16:1) -> H+ + monolysocardiolipin (2-16:1, 3-18:1, 4-16:1) + stearate  (mitochondrial membrane)
   Genes: CLD1 [A0A3F2Y3L7_DEKBR]

424. MLCL (1-18:0, 2-16:1, 4-16:1):PC (1-16:0, 2-18:1) acyltransferase, mitochondrial membrane, EC 2.3.1.23
   monolysocardiolipin (1-18:0, 2-16:1, 4-16:1) + phosphatidylcholine (1-16:0, 2-18:1) <-> cardiolipin (1-18:0, 2-16:1, 3-18:1, 4-16:1) + 1-acylglycerophosphocholine (16:0)  (mitochondrial membrane)
   Genes: TAZ1 [Dekkera_bruxellensis@Seq_4678]

425. MLCL (1-18:0, 2-16:1, 4-16:1):PC (1-16:1, 2-18:1) acyltransferase, mitochondrial membrane, EC 2.3.1.23
   monolysocardiolipin (1-18:0, 2-16:1, 4-16:1) + phosphatidylcholine (1-16:1, 2-18:1) <-> cardiolipin (1-18:0, 2-16:1, 3-18:1, 4-16:1) + 1-acylglycerophosphocholine (16:1)  (mitochondrial membrane)
   Genes: TAZ1 [Dekkera_bruxellensis@Seq_4678]

426. MLCL (1-18:0, 2-16:1, 4-16:1):PC (1-18:1, 2-18:1) acyltransferase, mitochondrial membrane, EC 2.3.1.23
   monolysocardiolipin (1-18:0, 2-16:1, 4-16:1) + phosphatidylcholine (1-18:1, 2-18:1) <-> cardiolipin (1-18:0, 2-16:1, 3-18:1, 4-16:1) + 1-acylglycerophosphocholine (18:1)  (mitochondrial membrane)
   Genes: TAZ1 [Dekkera_bruxellensis@Seq_4678]

427. MLCL (1-18:0, 2-16:1, 4-18:1):PC (1-18:1, 2-16:1) acyltransferase, mitochondrial membrane, EC 2.3.1.23
   monolysocardiolipin (1-18:0, 2-16:1, 4-18:1) + phosphatidylcholine (1-18:1, 2-16:1) <-> cardiolipin (1-18:0, 2-16:1, 3-16:1, 4-18:1) + 1-acylglycerophosphocholine (18:1)  (mitochondrial membrane)
   Genes: TAZ1 [Dekkera_bruxellensis@Seq_4678]

428. CL (1-18:0, 2-16:1, 3-16:1, 4-18:1) phospholipase (1-position), mitochondrial membrane, EC 3.5.1.-
   H2O + cardiolipin (1-18:0, 2-16:1, 3-16:1, 4-18:1) -> H+ + monolysocardiolipin (2-16:1, 3-16:1, 4-18:1) + stearate  (mitochondrial membrane)
   Genes: CLD1 [A0A3F2Y3L7_DEKBR]

429. MLCL (1-18:0, 2-16:1, 4-18:1):PC (1-16:0, 2-16:1) acyltransferase, mitochondrial membrane, EC 2.3.1.23
   monolysocardiolipin (1-18:0, 2-16:1, 4-18:1) + phosphatidylcholine (1-16:0, 2-16:1) <-> cardiolipin (1-18:0, 2-16:1, 3-16:1, 4-18:1) + 1-acylglycerophosphocholine (16:0)  (mitochondrial membrane)
   Genes: TAZ1 [Dekkera_bruxellensis@Seq_4678]

430. MLCL (1-18:0, 2-16:1, 4-18:1):PC (1-16:1, 2-16:1) acyltransferase, mitochondrial membrane, EC 2.3.1.23
   monolysocardiolipin (1-18:0, 2-16:1, 4-18:1) + phosphatidylcholine (1-16:1, 2-16:1) <-> cardiolipin (1-18:0, 2-16:1, 3-16:1, 4-18:1) + 1-acylglycerophosphocholine (16:1)  (mitochondrial membrane)
   Genes: TAZ1 [Dekkera_bruxellensis@Seq_4678]

431. MLCL (1-18:0, 2-16:1, 4-18:1):PC (1-18:0, 2-16:1) acyltransferase, mitochondrial membrane, EC 2.3.1.23
   monolysocardiolipin (1-18:0, 2-16:1, 4-18:1) + phosphatidylcholine (1-18:0, 2-16:1) <-> cardiolipin (1-18:0, 2-16:1, 3-16:1, 4-18:1) + 1-acylglycerophosphocholine (18:0)  (mitochondrial membrane)
   Genes: TAZ1 [Dekkera_bruxellensis@Seq_4678]

432. MLCL (1-18:0, 2-16:1, 4-18:1):PC (1-18:0, 2-18:1) acyltransferase, mitochondrial membrane, EC 2.3.1.23
   monolysocardiolipin (1-18:0, 2-16:1, 4-18:1) + phosphatidylcholine (1-18:0, 2-18:1) <-> 1-acylglycerophosphocholine (18:0) + cardiolipin (1-18:0, 2-16:1, 3-18:1, 4-18:1)  (mitochondrial membrane)
   Genes: TAZ1 [Dekkera_bruxellensis@Seq_4678]

433. MLCL (1-18:1, 2-16:1, 4-18:1):PC (1-18:0, 2-18:1) acyltransferase, mitochondrial membrane, EC 2.3.1.23
   monolysocardiolipin (1-18:1, 2-16:1, 4-18:1) + phosphatidylcholine (1-18:0, 2-18:1) <-> 1-acylglycerophosphocholine (18:0) + cardiolipin (1-18:1, 2-16:1, 3-18:1, 4-18:1)  (mitochondrial membrane)
   Genes: TAZ1 [Dekkera_bruxellensis@Seq_4678]

434. MLCL (1-16:0, 2-18:1, 4-16:1):PC (1-18:0, 2-16:1) acyltransferase, mitochondrial membrane, EC 2.3.1.23
   monolysocardiolipin (1-16:0, 2-18:1, 4-16:1) + phosphatidylcholine (1-18:0, 2-16:1) <-> cardiolipin (1-16:0, 2-18:1, 3-16:1, 4-16:1) + 1-acylglycerophosphocholine (18:0)  (mitochondrial membrane)
   Genes: TAZ1 [Dekkera_bruxellensis@Seq_4678]

435. CL (1-16:0, 2-18:1, 3-16:1, 4-16:1) phospholipase (1-position), mitochondrial membrane, EC 3.5.1.-
   H2O + cardiolipin (1-16:0, 2-18:1, 3-16:1, 4-16:1) -> H+ + palmitate + monolysocardiolipin (2-18:1, 3-16:1, 4-16:1)  (mitochondrial membrane)
   Genes: CLD1 [A0A3F2Y3L7_DEKBR]

436. MLCL (2-18:1, 3-16:1, 4-16:1):PC (1-16:0, 2-18:1) acyltransferase, mitochondrial membrane, EC 2.3.1.23
   monolysocardiolipin (2-18:1, 3-16:1, 4-16:1) + phosphatidylcholine (1-16:0, 2-18:1) <-> 1-acylglycerophosphocholine (16:0) + cardiolipin (1-18:1, 2-18:1, 3-16:1, 4-16:1)  (mitochondrial membrane)
   Genes: TAZ1 [Dekkera_bruxellensis@Seq_4678]

437. MLCL (2-18:1, 3-16:0, 4-16:1):PC (1-16:0, 2-18:1) acyltransferase, mitochondrial membrane, EC 2.3.1.23
   monolysocardiolipin (2-18:1, 3-16:0, 4-16:1) + phosphatidylcholine (1-16:0, 2-18:1) <-> 1-acylglycerophosphocholine (16:0) + cardiolipin (1-18:1, 2-18:1, 3-16:0, 4-16:1)  (mitochondrial membrane)
   Genes: TAZ1 [Dekkera_bruxellensis@Seq_4678]

438. MLCL (2-18:1, 3-18:0, 4-16:1):PC (1-16:0, 2-18:1) acyltransferase, mitochondrial membrane, EC 2.3.1.23
   monolysocardiolipin (2-18:1, 3-18:0, 4-16:1) + phosphatidylcholine (1-16:0, 2-18:1) <-> 1-acylglycerophosphocholine (16:0) + cardiolipin (1-18:1, 2-18:1, 3-18:0, 4-16:1)  (mitochondrial membrane)
   Genes: TAZ1 [Dekkera_bruxellensis@Seq_4678]

439. MLCL (2-18:1, 3-18:1, 4-16:1):PC (1-16:0, 2-18:1) acyltransferase, mitochondrial membrane, EC 2.3.1.23
   monolysocardiolipin (2-18:1, 3-18:1, 4-16:1) + phosphatidylcholine (1-16:0, 2-18:1) <-> 1-acylglycerophosphocholine (16:0) + cardiolipin (1-18:1, 2-18:1, 3-18:1, 4-16:1)  (mitochondrial membrane)
   Genes: TAZ1 [Dekkera_bruxellensis@Seq_4678]

440. MLCL (2-18:1, 3-16:0, 4-18:1):PC (1-16:0, 2-18:1) acyltransferase, mitochondrial membrane, EC 2.3.1.23
   monolysocardiolipin (2-18:1, 3-16:0, 4-18:1) + phosphatidylcholine (1-16:0, 2-18:1) <-> 1-acylglycerophosphocholine (16:0) + cardiolipin (1-18:1, 2-18:1, 3-16:0, 4-18:1)  (mitochondrial membrane)
   Genes: TAZ1 [Dekkera_bruxellensis@Seq_4678]

441. MLCL (2-18:1, 3-16:1, 4-18:1):PC (1-16:0, 2-18:1) acyltransferase, mitochondrial membrane, EC 2.3.1.23
   monolysocardiolipin (2-18:1, 3-16:1, 4-18:1) + phosphatidylcholine (1-16:0, 2-18:1) <-> 1-acylglycerophosphocholine (16:0) + cardiolipin (1-18:1, 2-18:1, 3-16:1, 4-18:1)  (mitochondrial membrane)
   Genes: TAZ1 [Dekkera_bruxellensis@Seq_4678]